EMBL GEMs Bordetella pertussis Tohama I: Pyruvate metabolism
Organism: Bordetella pertussis Tohama I
11 reactions and 13 genes.
The model file names no subsystems; reactions are grouped by the subsystem or pathway that their identifiers have in BiGG, VMH, KEGG or MetaCyc, so a group may be only a fragment of its pathway.

1. Acetate kinase (ACKr), EC 2.7.2.15
   Acetate + ATP <-> Acetyl phosphate + ADP  (cytosol)
   Genes: NP_879534.1 or NP_879797.1

2. Phosphotransacetylase (PTAr), EC 2.3.1.8
   Acetyl-CoA + Phosphate <-> Acetyl phosphate + CoA  (cytosol)
   Genes: NP_879798.1

3. Acetyl-CoA synthetase (ACS), EC 6.2.1.1
   Acetate + ATP + CoA -> Acetyl-CoA + AMP + Diphosphate  (cytosol)
   Genes: NP_881010.1 or NP_881040.1

4. Succinyl-CoA:acetate CoA transferase (SUCOAACTr), EC 2.8.3.18
   Acetate + Succinyl-CoA <-> Acetyl-CoA + Succinate  (cytosol)
   Genes: NP_880701.1

5. Aldose reductase (acetol) (ALR3)
   Acetol + H+ + NADPH -> (S)-Propane-1,2-diol + NADP+  (cytosol)

6. D-Lactaldehyde NAD+ oxidoreductase (glutathione-formylating) (LALDO)
   Reduced glutathione + D-Lactaldehyde + NAD+ <-> H+ + (R)-S-Lactoylglutathione + NADH  (cytosol)
   Genes: NP_882254.1

7. D-lactate dehydrogenase (LDH_D), EC 1.1.1.28
   D-Lactate + NAD+ <-> H+ + NADH + Pyruvate  (cytosol)
   Genes: NP_879488.1

8. Pyruvate flavodoxin oxidoreductase (PFOR), EC 1.2.7.-, 1.2.7.1
   CoA + H+ + Pyruvate + Flavodoxin (oxidized) - obsolete -> Acetyl-CoA + CO2 + Flavodoxin (reduced) - obsolete  (cytosol)
   Genes: NP_880314.1 and NP_880547.1

9. Oxaloacetate decarboxylase (OAADC), EC 4.1.1.3
   H+ + Oxaloacetate -> CO2 + Pyruvate  (cytosol)
   Genes: NP_879691.1

10. Alcohol dehydrogenase  reverse rxn  acetaldehyde   ethanol (ALCD2ir), EC 1.1.1.71
   Acetaldehyde + H+ + NADH -> Ethanol + NAD+  (cytosol)
   Genes: NP_879496.1 or NP_881418.1

11. Alcohol dehydrogenase (ethanol) (ALCD2x), EC 1.1.1.71
   Ethanol + NAD+ <-> Acetaldehyde + H+ + NADH  (cytosol)
   Genes: NP_879496.1 or NP_881418.1 or NP_882254.1